# Lipid metabolism > sphingolipid biosynthesis > glycosylinositol phosphorylceramide (GIPC) biosynthesis > GIPC mannosyltransferase (GMT1)

Organism: Sorghum bicolor
Source: MapMan bin assignment (PLAZA 5.0)

Genes assigned to this bin (1):
- LOC8065587 (glycosyltransferase family 64 protein C4)

Identifier: 5.4.14.3
Parent bin: Lipid metabolism > sphingolipid biosynthesis > glycosylinositol phosphorylceramide (GIPC) biosynthesis
